# RNA biosynthesis > RNA polymerase II-dependent transcription > transcription co-activation > SAGA complex > HAT histone acetyltransferase module > component GCN5/ADA4

Organism: Phyllostachys edulis
Source: MapMan bin assignment (PLAZA 5.0)

Genes assigned to this bin (3):
- PH02Gene02054
- PH02Gene19416
- PH02Gene46609

Identifier: 15.3.4.3.1.1
Parent bin: RNA biosynthesis > RNA polymerase II-dependent transcription > transcription co-activation > SAGA complex > HAT histone acetyltransferase module
